A KEGG organism pathway
Organism: Staphylococcus casei (Prokaryotes > Bacteria > Bacilli > Staphylococcus)
Projected from a reference pathway through KEGG orthologs, so not all of it need apply to this organism.

## Reactions
Catechol => 2-Hydroxymuconate semialdehyde. Catechol + Oxygen <=> 2-Hydroxymuconate semialdehyde (R00816, EC 1.13.11.2). Catalysed by catechol 2,3-dioxygenase: QMO72_02150, QMO72_08710.
2-Hydroxymuconate <=> gamma-Oxalocrotonate (R03966, EC 5.3.2.6). Catalysed by 4-oxalocrotonate tautomerase: QMO72_07815.
3-Oxoadipyl-CoA => Succinyl-CoA + Acetyl-CoA. Succinyl-CoA + Acetyl-CoA <=> CoA + 3-Oxoadipyl-CoA (R00829, EC 2.3.1.16). Catalysed by acetyl-CoA acyltransferase: QMO72_12840.
2-Carboxy-2,5-dihydro-5-oxofuran-2-acetate <=> 2-Oxo-2,3-dihydrofuran-5-acetate. 2-Carboxy-2,5-dihydro-5-oxofuran-2-acetate <=> 2-Oxo-2,3-dihydrofuran-5-acetate + CO2 (R03470, EC 4.1.1.44). Catalysed by 4-carboxymuconolactone decarboxylase: QMO72_13190.
3-Hydroxypimeloyl-CoA => 3-Oxopimeloyl-CoA. 3-Hydroxypimeloyl-CoA + NAD+ <=> 3-Oxopimeloyl-CoA + NADH + H+ (R05305, EC 1.1.1.35). Catalysed by 3-hydroxyacyl-CoA dehydrogenase: QMO72_12845.
3-Oxopimeloyl-CoA => Glutaryl-CoA. 3-Oxopimeloyl-CoA + CoA <=> Glutaryl-CoA + Acetyl-CoA (R05586, EC 2.3.1.16). Catalysed by acetyl-CoA acyltransferase: QMO72_12840.
Glutaryl-CoA => Crotonoyl-CoA. Glutaryl-CoA + Electron-transferring flavoprotein <=> Crotonoyl-CoA + Reduced electron-transferring flavoprotein + CO2 (R02488, EC 1.3.8.6). Catalysed by glutaryl-CoA dehydrogenase: QMO72_12850.
Acetoacetyl-CoA => Acetyl-CoA. 2 Acetyl-CoA <=> CoA + Acetoacetyl-CoA (R00238, EC 2.3.1.16, 2.3.1.9). Catalysed by acetyl-CoA C-acetyltransferase: QMO72_01905, QMO72_11430; acetyl-CoA acyltransferase: QMO72_12840.
3-Sulfocatechol => 2-Hydroxymuconate. 3-Sulfocatechol + Oxygen + H2O <=> 2-Hydroxymuconate + Sulfite (R07795, EC 1.13.11.2). Catalysed by catechol 2,3-dioxygenase: QMO72_02150, QMO72_08710.

This pathway is Benzoate degradation - Staphylococcus casei.
KEGG pathway scaq00362
Class: Metabolism > Xenobiotics biodegradation and metabolism
